CDP-diacylglycerol biosynthesis in Tannerella forsythia 92A2

Class: Phospholipid metabolism. Proteins placed by automatic annotation (unreviewed entries).

Sub-pathway: CDP-diacylglycerol from sn-glycerol 3-phosphate
Step 3 of 3: phosphatidate cytidylyltransferase (EC 2.7.7.41). Genes: cdsA (BFO_2505, G8UKS0)
  a 1,2-diacyl-sn-glycero-3-phosphate + CTP + H(+) = a CDP-1,2-diacyl-sn-glycerol + diphosphate [RHEA:16229]
